Nitrogen metabolism in Porphyra umbilicalis

Class: Energy metabolism. Proteins placed by automatic annotation (unreviewed entries).

Member: glutamate synthase (ferredoxin) (EC 1.4.7.1). Genes: gltB (J7F6A7)
  2 oxidized [2Fe-2S]-[ferredoxin] + 2 L-glutamate = L-glutamine + 2 reduced [2Fe-2S]-[ferredoxin] + 2-oxoglutarate + 2 H(+) [RHEA:12128]
